Thhalv10004333m.g targets
Eutrema salsugineum, PlantRegMap

Method: promoter motif matches that lie in conserved elements or pass the FunTFBS conservation filter

Targets with a functional binding site (FunTFBS) (398):
Thhalv10014088m.g, Thhalv10018817m.g, Thhalv10027491m.g, Thhalv10006350m.g, Thhalv10000007m.g, Thhalv10024402m.g, Thhalv10019088m.g, Thhalv10013959m.g, Thhalv10019786m.g, Thhalv10002083m.g, Thhalv10025966m.g, Thhalv10018241m.g, Thhalv10010715m.g, Thhalv10020092m.g, Thhalv10021312m.g, Thhalv10004918m.g, Thhalv10008134m.g, Thhalv10010283m.g, Thhalv10006712m.g, Thhalv10005900m.g, Thhalv10018096m.g, Thhalv10012480m.g, Thhalv10024567m.g, Thhalv10000739m.g, Thhalv10025035m.g,
Thhalv10009004m.g, Thhalv10000157m.g, Thhalv10003853m.g, Thhalv10029403m.g, Thhalv10013321m.g, Thhalv10013119m.g, Thhalv10002135m.g, Thhalv10004782m.g, Thhalv10011335m.g, Thhalv10010981m.g, Thhalv10010581m.g, Thhalv10014362m.g, Thhalv10020532m.g, Thhalv10027016m.g, Thhalv10006188m.g, Thhalv10009968m.g, Thhalv10002843m.g, Thhalv10000909m.g, Thhalv10007614m.g, Thhalv10004230m.g, Thhalv10026675m.g, Thhalv10008878m.g, Thhalv10026095m.g, Thhalv10011512m.g, Thhalv10012251m.g,
Thhalv10022589m.g, Thhalv10003864m.g, Thhalv10014188m.g, Thhalv10022627m.g, Thhalv10001937m.g, Thhalv10000928m.g, Thhalv10012996m.g, Thhalv10012517m.g, Thhalv10020597m.g, Thhalv10010170m.g, Thhalv10018021m.g, Thhalv10007575m.g, Thhalv10003700m.g, Thhalv10025562m.g, Thhalv10001488m.g, Thhalv10024938m.g, Thhalv10000120m.g, Thhalv10017882m.g, Thhalv10024482m.g, Thhalv10029212m.g, Thhalv10011709m.g, Thhalv10004200m.g, Thhalv10007193m.g, Thhalv10003046m.g, Thhalv10023613m.g,
Thhalv10003035m.g, Thhalv10008467m.g, Thhalv10004491m.g, Thhalv10021931m.g, Thhalv10007546m.g, Thhalv10002010m.g, Thhalv10025964m.g, Thhalv10017991m.g, Thhalv10010225m.g, Thhalv10020485m.g, Thhalv10008288m.g, Thhalv10023394m.g, Thhalv10019788m.g, Thhalv10005928m.g, Thhalv10017233m.g, Thhalv10011143m.g, Thhalv10028522m.g, Thhalv10018034m.g, Thhalv10014152m.g, Thhalv10012451m.g, Thhalv10004401m.g, Thhalv10014914m.g, Thhalv10018969m.g, Thhalv10023493m.g, Thhalv10008576m.g,
Thhalv10021563m.g, Thhalv10013114m.g, Thhalv10027828m.g, Thhalv10013798m.g, Thhalv10027503m.g, Thhalv10018745m.g, Thhalv10000227m.g, Thhalv10010227m.g, Thhalv10029072m.g, Thhalv10011639m.g, Thhalv10025288m.g, Thhalv10010713m.g, Thhalv10017095m.g, Thhalv10018661m.g, Thhalv10011301m.g, Thhalv10012609m.g, Thhalv10017131m.g, Thhalv10001410m.g, Thhalv10011305m.g, Thhalv10006798m.g, Thhalv10011644m.g, Thhalv10012552m.g, Thhalv10020380m.g, Thhalv10005125m.g, Thhalv10003518m.g,
Thhalv10006095m.g, Thhalv10013334m.g, Thhalv10009290m.g, Thhalv10011485m.g, Thhalv10004429m.g, Thhalv10020471m.g, Thhalv10003629m.g, Thhalv10026036m.g, Thhalv10006007m.g, Thhalv10004509m.g, Thhalv10011086m.g, Thhalv10013045m.g, Thhalv10015110m.g, Thhalv10019987m.g, Thhalv10007946m.g, Thhalv10019824m.g, Thhalv10000943m.g, Thhalv10017916m.g, Thhalv10017364m.g, Thhalv10028402m.g, Thhalv10016888m.g, Thhalv10010015m.g, Thhalv10001393m.g, Thhalv10009838m.g, Thhalv10006660m.g,
Thhalv10004546m.g, Thhalv10017763m.g, Thhalv10008923m.g, Thhalv10000754m.g, Thhalv10020102m.g, Thhalv10024434m.g, Thhalv10006994m.g, Thhalv10020137m.g, Thhalv10008437m.g, Thhalv10019631m.g, Thhalv10019862m.g, Thhalv10019411m.g, Thhalv10005777m.g, Thhalv10004619m.g, Thhalv10028301m.g, Thhalv10022439m.g, Thhalv10017484m.g, Thhalv10022166m.g, Thhalv10010839m.g, Thhalv10002490m.g, Thhalv10010367m.g, Thhalv10021414m.g, Thhalv10020112m.g, Thhalv10010065m.g, Thhalv10021097m.g,
Thhalv10001293m.g, Thhalv10023389m.g, Thhalv10013490m.g, Thhalv10020789m.g, Thhalv10015079m.g, Thhalv10009327m.g, Thhalv10006947m.g, Thhalv10003706m.g, Thhalv10008323m.g, Thhalv10025588m.g, Thhalv10021323m.g, Thhalv10027488m.g, Thhalv10003780m.g, Thhalv10024182m.g, Thhalv10025322m.g, Thhalv10002374m.g, Thhalv10013041m.g, Thhalv10009604m.g, Thhalv10013996m.g, Thhalv10026394m.g, Thhalv10005280m.g, Thhalv10003866m.g, Thhalv10018129m.g, Thhalv10016804m.g, Thhalv10010341m.g,
Thhalv10003355m.g, Thhalv10027071m.g, Thhalv10011294m.g, Thhalv10000260m.g, Thhalv10021391m.g, Thhalv10010305m.g, Thhalv10016447m.g, Thhalv10007278m.g, Thhalv10020467m.g, Thhalv10000167m.g, Thhalv10009042m.g, Thhalv10009835m.g, Thhalv10022058m.g, Thhalv10008490m.g, Thhalv10018005m.g, Thhalv10011850m.g, Thhalv10020261m.g, Thhalv10018077m.g, Thhalv10013155m.g, Thhalv10001319m.g, Thhalv10022045m.g, Thhalv10020660m.g, Thhalv10000838m.g, Thhalv10017822m.g, Thhalv10019988m.g,
Thhalv10011229m.g, Thhalv10005610m.g, Thhalv10017475m.g, Thhalv10000730m.g, Thhalv10020260m.g, Thhalv10014876m.g, Thhalv10021622m.g, Thhalv10015731m.g, Thhalv10004197m.g, Thhalv10011166m.g, Thhalv10022464m.g, Thhalv10028879m.g, Thhalv10012955m.g, Thhalv10020316m.g, Thhalv10025075m.g, Thhalv10025276m.g, Thhalv10015483m.g, Thhalv10021551m.g, Thhalv10005999m.g, Thhalv10015802m.g, Thhalv10019906m.g, Thhalv10012499m.g, Thhalv10021658m.g, Thhalv10006440m.g, Thhalv10003905m.g,
Thhalv10016950m.g, Thhalv10028436m.g, Thhalv10008417m.g, Thhalv10016908m.g, Thhalv10013015m.g, Thhalv10003627m.g, Thhalv10018132m.g, Thhalv10002514m.g, Thhalv10001343m.g, Thhalv10025774m.g, Thhalv10002451m.g, Thhalv10006677m.g, Thhalv10010460m.g, Thhalv10012677m.g, Thhalv10020636m.g, Thhalv10021039m.g, Thhalv10014150m.g, Thhalv10015791m.g, Thhalv10022914m.g, Thhalv10010548m.g, Thhalv10012942m.g, Thhalv10011551m.g, Thhalv10021184m.g, Thhalv10021740m.g, Thhalv10023083m.g,
Thhalv10016362m.g, Thhalv10008537m.g, Thhalv10026162m.g, Thhalv10007257m.g, Thhalv10026260m.g, Thhalv10018177m.g, Thhalv10013671m.g, Thhalv10007273m.g, Thhalv10002434m.g, Thhalv10028185m.g, Thhalv10018711m.g, Thhalv10018229m.g, Thhalv10022183m.g, Thhalv10010784m.g, Thhalv10017735m.g, Thhalv10008150m.g, Thhalv10009132m.g, Thhalv10007960m.g, Thhalv10016494m.g, Thhalv10003753m.g, Thhalv10013888m.g, Thhalv10010196m.g, Thhalv10018458m.g, Thhalv10004765m.g, Thhalv10013393m.g,
Thhalv10010228m.g, Thhalv10008707m.g, Thhalv10010558m.g, Thhalv10021516m.g, Thhalv10026811m.g, Thhalv10024768m.g, Thhalv10018922m.g, Thhalv10018541m.g, Thhalv10012715m.g, Thhalv10007372m.g, Thhalv10012416m.g, Thhalv10027425m.g, Thhalv10016407m.g, Thhalv10006638m.g, Thhalv10008957m.g, Thhalv10024189m.g, Thhalv10003773m.g, Thhalv10010906m.g, Thhalv10002018m.g, Thhalv10005853m.g, Thhalv10020033m.g, Thhalv10016892m.g, Thhalv10004130m.g, Thhalv10011789m.g, Thhalv10022536m.g,
Thhalv10005217m.g, Thhalv10009520m.g, Thhalv10007076m.g, Thhalv10016795m.g, Thhalv10008835m.g, Thhalv10005042m.g, Thhalv10018561m.g, Thhalv10021682m.g, Thhalv10024799m.g, Thhalv10004333m.g, Thhalv10017783m.g, Thhalv10005464m.g, Thhalv10002008m.g, Thhalv10020405m.g, Thhalv10007608m.g, Thhalv10003654m.g, Thhalv10005992m.g, Thhalv10004095m.g, Thhalv10005896m.g, Thhalv10016263m.g, Thhalv10026439m.g, Thhalv10014193m.g, Thhalv10000235m.g, Thhalv10020090m.g, Thhalv10010268m.g,
Thhalv10016867m.g, Thhalv10000969m.g, Thhalv10010448m.g, Thhalv10012866m.g, Thhalv10029017m.g, Thhalv10026659m.g, Thhalv10016143m.g, Thhalv10011061m.g, Thhalv10014432m.g, Thhalv10011787m.g, Thhalv10002930m.g, Thhalv10023141m.g, Thhalv10026581m.g, Thhalv10020276m.g, Thhalv10006327m.g, Thhalv10005309m.g, Thhalv10024792m.g, Thhalv10021801m.g, Thhalv10017177m.g, Thhalv10020200m.g, Thhalv10001936m.g, Thhalv10014439m.g, Thhalv10017243m.g, Thhalv10023619m.g, Thhalv10008850m.g,
Thhalv10023081m.g, Thhalv10029490m.g, Thhalv10013457m.g, Thhalv10008837m.g, Thhalv10024413m.g, Thhalv10004273m.g, Thhalv10011534m.g, Thhalv10022435m.g, Thhalv10019230m.g, Thhalv10011439m.g, Thhalv10017695m.g, Thhalv10005467m.g, Thhalv10010446m.g, Thhalv10006211m.g, Thhalv10019558m.g, Thhalv10008226m.g, Thhalv10026100m.g, Thhalv10023521m.g, Thhalv10016073m.g, Thhalv10001849m.g, Thhalv10007707m.g, Thhalv10005960m.g, Thhalv10014252m.g

Targets with a motif in a conserved element (1157):
Thhalv10000050m.g, Thhalv10000058m.g, Thhalv10000084m.g, Thhalv10000194m.g, Thhalv10000221m.g, Thhalv10000230m.g, Thhalv10000275m.g, Thhalv10000280m.g, Thhalv10000297m.g, Thhalv10000312m.g, Thhalv10000314m.g, Thhalv10000318m.g, Thhalv10000365m.g, Thhalv10000391m.g, Thhalv10000556m.g, Thhalv10000560m.g, Thhalv10000578m.g, Thhalv10000637m.g, Thhalv10000894m.g, Thhalv10000942m.g, Thhalv10000946m.g, Thhalv10000949m.g, Thhalv10000956m.g, Thhalv10000967m.g, Thhalv10000968m.g,
Thhalv10001019m.g, Thhalv10001037m.g, Thhalv10001040m.g, Thhalv10001078m.g, Thhalv10001087m.g, Thhalv10001106m.g, Thhalv10001208m.g, Thhalv10001283m.g, Thhalv10001284m.g, Thhalv10001294m.g, Thhalv10001303m.g, Thhalv10001372m.g, Thhalv10001415m.g, Thhalv10001455m.g, Thhalv10001498m.g, Thhalv10001514m.g, Thhalv10001527m.g, Thhalv10001534m.g, Thhalv10001544m.g, Thhalv10001611m.g, Thhalv10001634m.g, Thhalv10001667m.g, Thhalv10001714m.g, Thhalv10001733m.g, Thhalv10001749m.g,
Thhalv10001773m.g, Thhalv10001774m.g, Thhalv10001791m.g, Thhalv10001804m.g, Thhalv10001807m.g, Thhalv10001809m.g, Thhalv10001912m.g, Thhalv10001957m.g, Thhalv10001964m.g, Thhalv10001971m.g, Thhalv10002060m.g, Thhalv10002064m.g, Thhalv10002108m.g, Thhalv10002114m.g, Thhalv10002121m.g, Thhalv10002172m.g, Thhalv10002311m.g, Thhalv10002382m.g, Thhalv10002392m.g, Thhalv10002403m.g, Thhalv10002440m.g, Thhalv10002446m.g, Thhalv10002454m.g, Thhalv10002492m.g, Thhalv10002541m.g,
Thhalv10002553m.g, Thhalv10002555m.g, Thhalv10002573m.g, Thhalv10002577m.g, Thhalv10002594m.g, Thhalv10002595m.g, Thhalv10002616m.g, Thhalv10002672m.g, Thhalv10002675m.g, Thhalv10002682m.g, Thhalv10002683m.g, Thhalv10002706m.g, Thhalv10002719m.g, Thhalv10002722m.g, Thhalv10002727m.g, Thhalv10002839m.g, Thhalv10002904m.g, Thhalv10002944m.g, Thhalv10003016m.g, Thhalv10003129m.g, Thhalv10003154m.g, Thhalv10003204m.g, Thhalv10003294m.g, Thhalv10003310m.g, Thhalv10003396m.g,
Thhalv10003527m.g, Thhalv10003553m.g, Thhalv10003595m.g, Thhalv10003618m.g, Thhalv10003673m.g, Thhalv10003711m.g, Thhalv10003718m.g, Thhalv10003728m.g, Thhalv10003749m.g, Thhalv10003765m.g, Thhalv10003791m.g, Thhalv10003793m.g, Thhalv10003796m.g, Thhalv10003799m.g, Thhalv10003808m.g, Thhalv10003838m.g, Thhalv10003841m.g, Thhalv10003852m.g, Thhalv10003859m.g, Thhalv10003863m.g, Thhalv10003869m.g, Thhalv10003891m.g, Thhalv10003911m.g, Thhalv10003924m.g, Thhalv10003943m.g,
Thhalv10003965m.g, Thhalv10003967m.g, Thhalv10003995m.g, Thhalv10004006m.g, Thhalv10004091m.g, Thhalv10004120m.g, Thhalv10004137m.g, Thhalv10004138m.g, Thhalv10004144m.g, Thhalv10004147m.g, Thhalv10004213m.g, Thhalv10004232m.g, Thhalv10004256m.g, Thhalv10004281m.g, Thhalv10004293m.g, Thhalv10004336m.g, Thhalv10004340m.g, Thhalv10004346m.g, Thhalv10004358m.g, Thhalv10004404m.g, Thhalv10004409m.g, Thhalv10004427m.g, Thhalv10004486m.g, Thhalv10004496m.g, Thhalv10004522m.g,
Thhalv10004545m.g, Thhalv10004582m.g, Thhalv10004591m.g, Thhalv10004604m.g, Thhalv10004631m.g, Thhalv10004636m.g, Thhalv10004663m.g, Thhalv10004678m.g, Thhalv10004693m.g, Thhalv10004703m.g, Thhalv10004727m.g, Thhalv10004730m.g, Thhalv10004757m.g, Thhalv10004788m.g, Thhalv10004791m.g, Thhalv10004793m.g, Thhalv10004811m.g, Thhalv10004830m.g, Thhalv10004831m.g, Thhalv10004844m.g, Thhalv10004851m.g, Thhalv10004852m.g, Thhalv10004854m.g, Thhalv10004874m.g, Thhalv10004944m.g,
Thhalv10004956m.g, Thhalv10004968m.g, Thhalv10004971m.g, Thhalv10004975m.g, Thhalv10004988m.g, Thhalv10005016m.g, Thhalv10005022m.g, Thhalv10005027m.g, Thhalv10005054m.g, Thhalv10005089m.g, Thhalv10005114m.g, Thhalv10005127m.g, Thhalv10005184m.g, Thhalv10005191m.g, Thhalv10005239m.g, Thhalv10005256m.g, Thhalv10005259m.g, Thhalv10005325m.g, Thhalv10005335m.g, Thhalv10005362m.g, Thhalv10005368m.g, Thhalv10005369m.g, Thhalv10005407m.g, Thhalv10005426m.g, Thhalv10005448m.g,
Thhalv10005472m.g, Thhalv10005495m.g, Thhalv10005538m.g, Thhalv10005715m.g, Thhalv10005718m.g, Thhalv10005726m.g, Thhalv10005769m.g, Thhalv10005794m.g, Thhalv10005797m.g, Thhalv10005800m.g, Thhalv10005821m.g, Thhalv10005828m.g, Thhalv10005831m.g, Thhalv10005868m.g, Thhalv10005963m.g, Thhalv10006048m.g, Thhalv10006051m.g, Thhalv10006060m.g, Thhalv10006080m.g, Thhalv10006083m.g, Thhalv10006096m.g, Thhalv10006098m.g, Thhalv10006115m.g, Thhalv10006150m.g, Thhalv10006160m.g,
Thhalv10006183m.g, Thhalv10006192m.g, Thhalv10006199m.g, Thhalv10006216m.g, Thhalv10006304m.g, Thhalv10006348m.g, Thhalv10006361m.g, Thhalv10006410m.g, Thhalv10006473m.g, Thhalv10006482m.g, Thhalv10006495m.g, Thhalv10006502m.g, Thhalv10006529m.g, Thhalv10006540m.g, Thhalv10006567m.g, Thhalv10006570m.g, Thhalv10006579m.g, Thhalv10006601m.g, Thhalv10006642m.g, Thhalv10006692m.g, Thhalv10006694m.g, Thhalv10006729m.g, Thhalv10006730m.g, Thhalv10006736m.g, Thhalv10006737m.g,
Thhalv10006765m.g, Thhalv10006840m.g, Thhalv10006844m.g, Thhalv10006846m.g, Thhalv10006858m.g, Thhalv10006946m.g, Thhalv10007060m.g, Thhalv10007073m.g, Thhalv10007083m.g, Thhalv10007091m.g, Thhalv10007104m.g, Thhalv10007127m.g, Thhalv10007149m.g, Thhalv10007160m.g, Thhalv10007183m.g, Thhalv10007188m.g, Thhalv10007219m.g, Thhalv10007232m.g, Thhalv10007287m.g, Thhalv10007294m.g, Thhalv10007298m.g, Thhalv10007311m.g, Thhalv10007328m.g, Thhalv10007356m.g, Thhalv10007358m.g,
Thhalv10007360m.g, Thhalv10007389m.g, Thhalv10007442m.g, Thhalv10007462m.g, Thhalv10007475m.g, Thhalv10007483m.g, Thhalv10007540m.g, Thhalv10007545m.g, Thhalv10007573m.g, Thhalv10007576m.g, Thhalv10007589m.g, Thhalv10007646m.g, Thhalv10007678m.g, Thhalv10007709m.g, Thhalv10007716m.g, Thhalv10007725m.g, Thhalv10007735m.g, Thhalv10007812m.g, Thhalv10007826m.g, Thhalv10007837m.g, Thhalv10007847m.g, Thhalv10007899m.g, Thhalv10007923m.g, Thhalv10007925m.g, Thhalv10007930m.g,
Thhalv10007966m.g, Thhalv10008025m.g, Thhalv10008043m.g, Thhalv10008051m.g, Thhalv10008053m.g, Thhalv10008108m.g, Thhalv10008121m.g, Thhalv10008133m.g, Thhalv10008135m.g, Thhalv10008166m.g, Thhalv10008194m.g, Thhalv10008201m.g, Thhalv10008278m.g, Thhalv10008298m.g, Thhalv10008334m.g, Thhalv10008352m.g, Thhalv10008395m.g, Thhalv10008404m.g, Thhalv10008429m.g, Thhalv10008472m.g, Thhalv10008513m.g, Thhalv10008520m.g, Thhalv10008538m.g, Thhalv10008542m.g, Thhalv10008558m.g,
Thhalv10008579m.g, Thhalv10008592m.g, Thhalv10008598m.g, Thhalv10008608m.g, Thhalv10008625m.g, Thhalv10008642m.g, Thhalv10008650m.g, Thhalv10008668m.g, Thhalv10008690m.g, Thhalv10008791m.g, Thhalv10008846m.g, Thhalv10008859m.g, Thhalv10008868m.g, Thhalv10008888m.g, Thhalv10008904m.g, Thhalv10008907m.g, Thhalv10008932m.g, Thhalv10008970m.g, Thhalv10008988m.g, Thhalv10008991m.g, Thhalv10009015m.g, Thhalv10009033m.g, Thhalv10009046m.g, Thhalv10009096m.g, Thhalv10009100m.g,
Thhalv10009117m.g, Thhalv10009118m.g, Thhalv10009170m.g, Thhalv10009178m.g, Thhalv10009195m.g, Thhalv10009237m.g, Thhalv10009266m.g, Thhalv10009282m.g, Thhalv10009285m.g, Thhalv10009295m.g, Thhalv10009321m.g, Thhalv10009325m.g, Thhalv10009337m.g, Thhalv10009379m.g, Thhalv10009402m.g, Thhalv10009408m.g, Thhalv10009411m.g, Thhalv10009418m.g, Thhalv10009421m.g, Thhalv10009436m.g, Thhalv10009443m.g, Thhalv10009477m.g, Thhalv10009524m.g, Thhalv10009525m.g, Thhalv10009553m.g,
Thhalv10009621m.g, Thhalv10009626m.g, Thhalv10009631m.g, Thhalv10009644m.g, Thhalv10009671m.g, Thhalv10009681m.g, Thhalv10009682m.g, Thhalv10009696m.g, Thhalv10009713m.g, Thhalv10009816m.g, Thhalv10009824m.g, Thhalv10009825m.g, Thhalv10009828m.g, Thhalv10009847m.g, Thhalv10009966m.g, Thhalv10009970m.g, Thhalv10009985m.g, Thhalv10009998m.g, Thhalv10010026m.g, Thhalv10010031m.g, Thhalv10010064m.g, Thhalv10010100m.g, Thhalv10010103m.g, Thhalv10010108m.g, Thhalv10010115m.g,
Thhalv10010160m.g, Thhalv10010184m.g, Thhalv10010194m.g, Thhalv10010201m.g, Thhalv10010237m.g, Thhalv10010243m.g, Thhalv10010245m.g, Thhalv10010256m.g, Thhalv10010295m.g, Thhalv10010298m.g, Thhalv10010337m.g, Thhalv10010349m.g, Thhalv10010357m.g, Thhalv10010375m.g, Thhalv10010389m.g, Thhalv10010411m.g, Thhalv10010420m.g, Thhalv10010423m.g, Thhalv10010430m.g, Thhalv10010477m.g, Thhalv10010492m.g, Thhalv10010514m.g, Thhalv10010523m.g, Thhalv10010579m.g, Thhalv10010582m.g,
Thhalv10010688m.g, Thhalv10010699m.g, Thhalv10010727m.g, Thhalv10010747m.g, Thhalv10010760m.g, Thhalv10010772m.g, Thhalv10010782m.g, Thhalv10010811m.g, Thhalv10010849m.g, Thhalv10010893m.g, Thhalv10010914m.g, Thhalv10010989m.g, Thhalv10011000m.g, Thhalv10011023m.g, Thhalv10011054m.g, Thhalv10011065m.g, Thhalv10011161m.g, Thhalv10011170m.g, Thhalv10011171m.g, Thhalv10011211m.g, Thhalv10011215m.g, Thhalv10011292m.g, Thhalv10011303m.g, Thhalv10011307m.g, Thhalv10011358m.g,
Thhalv10011372m.g, Thhalv10011377m.g, Thhalv10011392m.g, Thhalv10011393m.g, Thhalv10011415m.g, Thhalv10011480m.g, Thhalv10011482m.g, Thhalv10011502m.g, Thhalv10011531m.g, Thhalv10011568m.g, Thhalv10011650m.g, Thhalv10011690m.g, Thhalv10011695m.g, Thhalv10011815m.g, Thhalv10011891m.g, Thhalv10012137m.g, Thhalv10012194m.g, Thhalv10012201m.g, Thhalv10012270m.g, Thhalv10012308m.g, Thhalv10012325m.g, Thhalv10012329m.g, Thhalv10012368m.g, Thhalv10012463m.g, Thhalv10012474m.g,
Thhalv10012492m.g, Thhalv10012497m.g, Thhalv10012516m.g, Thhalv10012522m.g, Thhalv10012538m.g, Thhalv10012592m.g, Thhalv10012596m.g, Thhalv10012600m.g, Thhalv10012615m.g, Thhalv10012636m.g, Thhalv10012678m.g, Thhalv10012711m.g, Thhalv10012717m.g, Thhalv10012753m.g, Thhalv10012777m.g, Thhalv10012783m.g, Thhalv10012803m.g, Thhalv10012809m.g, Thhalv10012834m.g, Thhalv10012865m.g, Thhalv10012891m.g, Thhalv10012894m.g, Thhalv10012905m.g, Thhalv10012923m.g, Thhalv10012953m.g,
Thhalv10013011m.g, Thhalv10013050m.g, Thhalv10013088m.g, Thhalv10013117m.g, Thhalv10013124m.g, Thhalv10013195m.g, Thhalv10013206m.g, Thhalv10013229m.g, Thhalv10013274m.g, Thhalv10013424m.g, Thhalv10013440m.g, Thhalv10013477m.g, Thhalv10013493m.g, Thhalv10013545m.g, Thhalv10013569m.g, Thhalv10013571m.g, Thhalv10013588m.g, Thhalv10013605m.g, Thhalv10013612m.g, Thhalv10013615m.g, Thhalv10013617m.g, Thhalv10013627m.g, Thhalv10013638m.g, Thhalv10013700m.g, Thhalv10013710m.g,
Thhalv10013731m.g, Thhalv10013735m.g, Thhalv10013777m.g, Thhalv10013842m.g, Thhalv10013850m.g, Thhalv10013866m.g, Thhalv10013872m.g, Thhalv10013906m.g, Thhalv10013921m.g, Thhalv10013965m.g, Thhalv10013967m.g, Thhalv10013969m.g, Thhalv10013981m.g, Thhalv10013990m.g, Thhalv10014006m.g, Thhalv10014049m.g, Thhalv10014094m.g, Thhalv10014122m.g, Thhalv10014124m.g, Thhalv10014195m.g, Thhalv10014198m.g, Thhalv10014221m.g, Thhalv10014227m.g, Thhalv10014228m.g, Thhalv10014278m.g,
Thhalv10014353m.g, Thhalv10014372m.g, Thhalv10014398m.g, Thhalv10014438m.g, Thhalv10014489m.g, Thhalv10014504m.g, Thhalv10014512m.g, Thhalv10014537m.g, Thhalv10014547m.g, Thhalv10014596m.g, Thhalv10014612m.g, Thhalv10014636m.g, Thhalv10014640m.g, Thhalv10014677m.g, Thhalv10014736m.g, Thhalv10014752m.g, Thhalv10014763m.g, Thhalv10014789m.g, Thhalv10014797m.g, Thhalv10014805m.g, Thhalv10014813m.g, Thhalv10014828m.g, Thhalv10014829m.g, Thhalv10014835m.g, Thhalv10014837m.g,
Thhalv10014851m.g, Thhalv10014862m.g, Thhalv10014874m.g, Thhalv10014875m.g, Thhalv10014944m.g, Thhalv10014948m.g, Thhalv10014978m.g, Thhalv10014987m.g, Thhalv10014998m.g, Thhalv10015076m.g, Thhalv10015097m.g, Thhalv10015103m.g, Thhalv10015136m.g, Thhalv10015189m.g, Thhalv10015202m.g, Thhalv10015229m.g, Thhalv10015233m.g, Thhalv10015261m.g, Thhalv10015313m.g, Thhalv10015325m.g, Thhalv10015380m.g, Thhalv10015391m.g, Thhalv10015395m.g, Thhalv10015396m.g, Thhalv10015399m.g,
Thhalv10015417m.g, Thhalv10015458m.g, Thhalv10015488m.g, Thhalv10015517m.g, Thhalv10015550m.g, Thhalv10015577m.g, Thhalv10015601m.g, Thhalv10015655m.g, Thhalv10015733m.g, Thhalv10015774m.g, Thhalv10015784m.g, Thhalv10015815m.g, Thhalv10015871m.g, Thhalv10015909m.g, Thhalv10015931m.g, Thhalv10015965m.g, Thhalv10015982m.g, Thhalv10016015m.g, Thhalv10016036m.g, Thhalv10016043m.g, Thhalv10016049m.g, Thhalv10016057m.g, Thhalv10016066m.g, Thhalv10016081m.g, Thhalv10016090m.g,
Thhalv10016100m.g, Thhalv10016101m.g, Thhalv10016134m.g, Thhalv10016137m.g, Thhalv10016146m.g, Thhalv10016159m.g, Thhalv10016173m.g, Thhalv10016174m.g, Thhalv10016179m.g, Thhalv10016228m.g, Thhalv10016252m.g, Thhalv10016262m.g, Thhalv10016264m.g, Thhalv10016271m.g, Thhalv10016286m.g, Thhalv10016293m.g, Thhalv10016347m.g, Thhalv10016366m.g, Thhalv10016379m.g, Thhalv10016410m.g, Thhalv10016427m.g, Thhalv10016442m.g, Thhalv10016480m.g, Thhalv10016484m.g, Thhalv10016489m.g,
Thhalv10016538m.g, Thhalv10016555m.g, Thhalv10016594m.g, Thhalv10016596m.g, Thhalv10016626m.g, Thhalv10016651m.g, Thhalv10016654m.g, Thhalv10016662m.g, Thhalv10016684m.g, Thhalv10016718m.g, Thhalv10016719m.g, Thhalv10016764m.g, Thhalv10016776m.g, Thhalv10016845m.g, Thhalv10016847m.g, Thhalv10016859m.g, Thhalv10016863m.g, Thhalv10016961m.g, Thhalv10016964m.g, Thhalv10016966m.g, Thhalv10016994m.g, Thhalv10017002m.g, Thhalv10017014m.g, Thhalv10017016m.g, Thhalv10017031m.g,
Thhalv10017068m.g, Thhalv10017070m.g, Thhalv10017083m.g, Thhalv10017135m.g, Thhalv10017137m.g, Thhalv10017191m.g, Thhalv10017217m.g, Thhalv10017245m.g, Thhalv10017262m.g, Thhalv10017305m.g, Thhalv10017389m.g, Thhalv10017440m.g, Thhalv10017450m.g, Thhalv10017477m.g, Thhalv10017530m.g, Thhalv10017557m.g, Thhalv10017687m.g, Thhalv10017691m.g, Thhalv10017703m.g, Thhalv10017727m.g, Thhalv10017865m.g, Thhalv10017869m.g, Thhalv10017874m.g, Thhalv10017881m.g, Thhalv10017983m.g,
Thhalv10017990m.g, Thhalv10017993m.g, Thhalv10018004m.g, Thhalv10018013m.g, Thhalv10018029m.g, Thhalv10018098m.g, Thhalv10018104m.g, Thhalv10018125m.g, Thhalv10018143m.g, Thhalv10018146m.g, Thhalv10018189m.g, Thhalv10018193m.g, Thhalv10018206m.g, Thhalv10018219m.g, Thhalv10018267m.g, Thhalv10018270m.g, Thhalv10018278m.g, Thhalv10018303m.g, Thhalv10018312m.g, Thhalv10018319m.g, Thhalv10018336m.g, Thhalv10018371m.g, Thhalv10018375m.g, Thhalv10018379m.g, Thhalv10018393m.g,
Thhalv10018429m.g, Thhalv10018443m.g, Thhalv10018483m.g, Thhalv10018522m.g, Thhalv10018527m.g, Thhalv10018569m.g, Thhalv10018581m.g, Thhalv10018615m.g, Thhalv10018620m.g, Thhalv10018683m.g, Thhalv10018705m.g, Thhalv10018757m.g, Thhalv10018913m.g, Thhalv10018937m.g, Thhalv10018942m.g, Thhalv10018989m.g, Thhalv10018990m.g, Thhalv10018994m.g, Thhalv10019025m.g, Thhalv10019026m.g, Thhalv10019066m.g, Thhalv10019068m.g, Thhalv10019106m.g, Thhalv10019108m.g, Thhalv10019131m.g,
Thhalv10019154m.g, Thhalv10019155m.g, Thhalv10019196m.g, Thhalv10019197m.g, Thhalv10019201m.g, Thhalv10019274m.g, Thhalv10019277m.g, Thhalv10019297m.g, Thhalv10019314m.g, Thhalv10019410m.g, Thhalv10019427m.g, Thhalv10019475m.g, Thhalv10019519m.g, Thhalv10019572m.g, Thhalv10019577m.g, Thhalv10019581m.g, Thhalv10019587m.g, Thhalv10019600m.g, Thhalv10019612m.g, Thhalv10019633m.g, Thhalv10019714m.g, Thhalv10019779m.g, Thhalv10019796m.g, Thhalv10019806m.g, Thhalv10019853m.g,
Thhalv10019863m.g, Thhalv10019866m.g, Thhalv10019881m.g, Thhalv10019904m.g, Thhalv10019957m.g, Thhalv10019976m.g, Thhalv10019977m.g, Thhalv10019986m.g, Thhalv10020009m.g, Thhalv10020013m.g, Thhalv10020062m.g, Thhalv10020072m.g, Thhalv10020073m.g, Thhalv10020101m.g, Thhalv10020116m.g, Thhalv10020220m.g, Thhalv10020222m.g, Thhalv10020243m.g, Thhalv10020251m.g, Thhalv10020293m.g, Thhalv10020337m.g, Thhalv10020338m.g, Thhalv10020356m.g, Thhalv10020371m.g, Thhalv10020390m.g,
Thhalv10020408m.g, Thhalv10020463m.g, Thhalv10020482m.g, Thhalv10020514m.g, Thhalv10020556m.g, Thhalv10020559m.g, Thhalv10020620m.g, Thhalv10020633m.g, Thhalv10020653m.g, Thhalv10020668m.g, Thhalv10020682m.g, Thhalv10020685m.g, Thhalv10020689m.g, Thhalv10020690m.g, Thhalv10020692m.g, Thhalv10020707m.g, Thhalv10020720m.g, Thhalv10020724m.g, Thhalv10020742m.g, Thhalv10020764m.g, Thhalv10020851m.g, Thhalv10020858m.g, Thhalv10020860m.g, Thhalv10020874m.g, Thhalv10020885m.g,
Thhalv10020894m.g, Thhalv10020901m.g, Thhalv10020955m.g, Thhalv10020969m.g, Thhalv10020993m.g, Thhalv10021004m.g, Thhalv10021018m.g, Thhalv10021026m.g, Thhalv10021040m.g, Thhalv10021053m.g, Thhalv10021117m.g, Thhalv10021156m.g, Thhalv10021157m.g, Thhalv10021159m.g, Thhalv10021174m.g, Thhalv10021197m.g, Thhalv10021215m.g, Thhalv10021218m.g, Thhalv10021228m.g, Thhalv10021246m.g, Thhalv10021250m.g, Thhalv10021263m.g, Thhalv10021296m.g, Thhalv10021298m.g, Thhalv10021333m.g,
Thhalv10021359m.g, Thhalv10021361m.g, Thhalv10021373m.g, Thhalv10021375m.g, Thhalv10021380m.g, Thhalv10021407m.g, Thhalv10021446m.g, Thhalv10021487m.g, Thhalv10021506m.g, Thhalv10021515m.g, Thhalv10021543m.g, Thhalv10021604m.g, Thhalv10021632m.g, Thhalv10021642m.g, Thhalv10021648m.g, Thhalv10021679m.g, Thhalv10021697m.g, Thhalv10021715m.g, Thhalv10021734m.g, Thhalv10021751m.g, Thhalv10021767m.g, Thhalv10021768m.g, Thhalv10021777m.g, Thhalv10021804m.g, Thhalv10021810m.g,
Thhalv10021966m.g, Thhalv10022015m.g, Thhalv10022038m.g, Thhalv10022040m.g, Thhalv10022109m.g, Thhalv10022134m.g, Thhalv10022161m.g, Thhalv10022167m.g, Thhalv10022191m.g, Thhalv10022194m.g, Thhalv10022204m.g, Thhalv10022246m.g, Thhalv10022284m.g, Thhalv10022328m.g, Thhalv10022353m.g, Thhalv10022362m.g, Thhalv10022379m.g, Thhalv10022443m.g, Thhalv10022519m.g, Thhalv10022547m.g, Thhalv10022555m.g, Thhalv10022565m.g, Thhalv10022575m.g, Thhalv10022581m.g, Thhalv10022585m.g,
Thhalv10022645m.g, Thhalv10022652m.g, Thhalv10022661m.g, Thhalv10022704m.g, Thhalv10022709m.g, Thhalv10022749m.g, Thhalv10022776m.g, Thhalv10022779m.g, Thhalv10022940m.g, Thhalv10023043m.g, Thhalv10023053m.g, Thhalv10023066m.g, Thhalv10023091m.g, Thhalv10023122m.g, Thhalv10023125m.g, Thhalv10023151m.g, Thhalv10023183m.g, Thhalv10023220m.g, Thhalv10023225m.g, Thhalv10023240m.g, Thhalv10023272m.g, Thhalv10023277m.g, Thhalv10023333m.g, Thhalv10023397m.g, Thhalv10023405m.g,
Thhalv10023455m.g, Thhalv10023456m.g, Thhalv10023504m.g, Thhalv10023507m.g, Thhalv10023525m.g, Thhalv10023539m.g, Thhalv10023594m.g, Thhalv10023612m.g, Thhalv10023617m.g, Thhalv10023633m.g, Thhalv10023646m.g, Thhalv10023718m.g, Thhalv10023727m.g, Thhalv10023728m.g, Thhalv10023739m.g, Thhalv10023764m.g, Thhalv10023768m.g, Thhalv10023777m.g, Thhalv10023830m.g, Thhalv10023869m.g, Thhalv10023872m.g, Thhalv10023899m.g, Thhalv10023967m.g, Thhalv10023975m.g, Thhalv10024004m.g,
Thhalv10024175m.g, Thhalv10024185m.g, Thhalv10024200m.g, Thhalv10024215m.g, Thhalv10024228m.g, Thhalv10024235m.g, Thhalv10024246m.g, Thhalv10024261m.g, Thhalv10024269m.g, Thhalv10024270m.g, Thhalv10024337m.g, Thhalv10024374m.g, Thhalv10024394m.g, Thhalv10024425m.g, Thhalv10024455m.g, Thhalv10024457m.g, Thhalv10024471m.g, Thhalv10024475m.g, Thhalv10024489m.g, Thhalv10024490m.g, Thhalv10024494m.g, Thhalv10024497m.g, Thhalv10024552m.g, Thhalv10024555m.g, Thhalv10024556m.g,
Thhalv10024578m.g, Thhalv10024580m.g, Thhalv10024585m.g, Thhalv10024609m.g, Thhalv10024627m.g, Thhalv10024628m.g, Thhalv10024634m.g, Thhalv10024681m.g, Thhalv10024714m.g, Thhalv10024744m.g, Thhalv10024787m.g, Thhalv10024808m.g, Thhalv10024821m.g, Thhalv10024841m.g, Thhalv10024845m.g, Thhalv10024874m.g, Thhalv10024925m.g, Thhalv10024937m.g, Thhalv10025017m.g, Thhalv10025026m.g, Thhalv10025027m.g, Thhalv10025032m.g, Thhalv10025054m.g, Thhalv10025068m.g, Thhalv10025092m.g,
Thhalv10025093m.g, Thhalv10025116m.g, Thhalv10025157m.g, Thhalv10025164m.g, Thhalv10025186m.g, Thhalv10025266m.g, Thhalv10025271m.g, Thhalv10025286m.g, Thhalv10025344m.g, Thhalv10025347m.g, Thhalv10025350m.g, Thhalv10025364m.g, Thhalv10025374m.g, Thhalv10025426m.g, Thhalv10025472m.g, Thhalv10025477m.g, Thhalv10025541m.g, Thhalv10025548m.g, Thhalv10025570m.g, Thhalv10025592m.g, Thhalv10025608m.g, Thhalv10025612m.g, Thhalv10025657m.g, Thhalv10025686m.g, Thhalv10025691m.g,
Thhalv10025694m.g, Thhalv10025757m.g, Thhalv10025764m.g, Thhalv10025800m.g, Thhalv10025802m.g, Thhalv10025816m.g, Thhalv10025847m.g, Thhalv10025887m.g, Thhalv10025910m.g, Thhalv10025911m.g, Thhalv10025946m.g, Thhalv10026034m.g, Thhalv10026070m.g, Thhalv10026093m.g, Thhalv10026097m.g, Thhalv10026152m.g, Thhalv10026170m.g, Thhalv10026187m.g, Thhalv10026197m.g, Thhalv10026206m.g, Thhalv10026250m.g, Thhalv10026272m.g, Thhalv10026280m.g, Thhalv10026317m.g, Thhalv10026328m.g,
Thhalv10026337m.g, Thhalv10026361m.g, Thhalv10026362m.g, Thhalv10026375m.g, Thhalv10026407m.g, Thhalv10026434m.g, Thhalv10026445m.g, Thhalv10026461m.g, Thhalv10026462m.g, Thhalv10026499m.g, Thhalv10026548m.g, Thhalv10026587m.g, Thhalv10026610m.g, Thhalv10026627m.g, Thhalv10026630m.g, Thhalv10026632m.g, Thhalv10026646m.g, Thhalv10026677m.g, Thhalv10026727m.g, Thhalv10026760m.g, Thhalv10026791m.g, Thhalv10026833m.g, Thhalv10026939m.g, Thhalv10026942m.g, Thhalv10026968m.g,
Thhalv10026969m.g, Thhalv10027020m.g, Thhalv10027047m.g, Thhalv10027096m.g, Thhalv10027131m.g, Thhalv10027189m.g, Thhalv10027199m.g, Thhalv10027216m.g, Thhalv10027262m.g, Thhalv10027281m.g, Thhalv10027389m.g, Thhalv10027396m.g, Thhalv10027483m.g, Thhalv10027542m.g, Thhalv10027549m.g, Thhalv10027572m.g, Thhalv10027581m.g, Thhalv10027613m.g, Thhalv10027621m.g, Thhalv10027641m.g, Thhalv10027659m.g, Thhalv10027697m.g, Thhalv10027738m.g, Thhalv10027879m.g, Thhalv10027899m.g,
Thhalv10027951m.g, Thhalv10028025m.g, Thhalv10028044m.g, Thhalv10028095m.g, Thhalv10028144m.g, Thhalv10028149m.g, Thhalv10028198m.g, Thhalv10028221m.g, Thhalv10028262m.g, Thhalv10028274m.g, Thhalv10028284m.g, Thhalv10028294m.g, Thhalv10028342m.g, Thhalv10028349m.g, Thhalv10028358m.g, Thhalv10028364m.g, Thhalv10028392m.g, Thhalv10028400m.g, Thhalv10028412m.g, Thhalv10028417m.g, Thhalv10028465m.g, Thhalv10028537m.g, Thhalv10028542m.g, Thhalv10028551m.g, Thhalv10028557m.g,
Thhalv10028573m.g, Thhalv10028584m.g, Thhalv10028638m.g, Thhalv10028740m.g, Thhalv10028743m.g, Thhalv10028744m.g, Thhalv10028768m.g, Thhalv10028781m.g, Thhalv10028782m.g, Thhalv10028803m.g, Thhalv10028809m.g, Thhalv10028840m.g, Thhalv10028842m.g, Thhalv10028843m.g, Thhalv10028857m.g, Thhalv10028864m.g, Thhalv10028869m.g, Thhalv10028897m.g, Thhalv10028905m.g, Thhalv10028911m.g, Thhalv10029033m.g, Thhalv10029052m.g, Thhalv10029081m.g, Thhalv10029082m.g, Thhalv10029241m.g,
Thhalv10029349m.g, Thhalv10029407m.g, Thhalv10029427m.g, Thhalv10029450m.g, Thhalv10029452m.g, Thhalv10029458m.g, Thhalv10029467m.g
